Tetrahydrofolate interconversion in Apostichopus japonicus

Class: One-carbon metabolism. Proteins placed by automatic annotation (unreviewed entries).

Member: glycine hydroxymethyltransferase (EC 2.1.2.1). Genes: BSL78_27703 (A0A2G8JI90), BSL78_16154 (A0A2G8KG67), BSL78_05715 (A0A2G8LAU1)
  (6R)-5,10-methylene-5,6,7,8-tetrahydrofolate + glycine + H2O = (6S)-5,6,7,8-tetrahydrofolate + L-serine [RHEA:15481]
Member: methenyltetrahydrofolate cyclohydrolase (EC 3.5.4.9); formate--tetrahydrofolate ligase (EC 6.3.4.3). Genes: BSL78_22380 (A0A2G8JYE5), BSL78_01558 (A0A2G8LMT2)
  (6R)-5,10-methenyltetrahydrofolate + H2O = (6R)-10-formyltetrahydrofolate + H(+) [RHEA:23700]
  (6S)-5,6,7,8-tetrahydrofolate + formate + ATP = (6R)-10-formyltetrahydrofolate + ADP + phosphate [RHEA:20221]
Other members. Genes: BSL78_23799 (A0A2G8JUF0)
